# External stimuli response > light > red/far red light > substrate adaptor module of CUL4-DDB1 ubiquitin ligase complex > regulator component SPA

Organism: Davidia involucrata
Source: MapMan bin assignment (PLAZA 5.0)

Genes assigned to this bin (2):
- Dinv37553
- Dinv43896

Identifier: 26.1.1.3.2
Parent bin: External stimuli response > light > red/far red light > substrate adaptor module of CUL4-DDB1 ubiquitin ligase complex
